Transport reactions in Physeter macrocephalus (part 12 of 19)
Subsystem of 9755 (GEMsforTrophicLevels), a genome-scale metabolic model of Physeter macrocephalus. It holds 4143 reactions and 602 genes.

- ATP [cytosol] + CoA [cytosol] + oleate [extracellular] → AMP [cytosol] + oleoyl-CoA [cytosol] + PPi [cytosol]. Uptake of Octadecenoate, encoded by LOC102983698. PMID 10518211, 20086080, 12856180.
- oleoyl-CoA [cytosol] ⇌ oleoyl-CoA [peroxisome]. Fatty Acid Intracellular Transport, no gene assigned.
- oleoyl-CoA [cytosol] ⇌ oleoyl-CoA [mitochondria]. Postulated Transport Reaction (EC 2.3.1.86), no gene assigned.
- omega-3-arachidonic acid [lysosome] → omega-3-arachidonic acid [cytosol]. HMR_9787, no gene assigned.
- ATP [cytosol] + H2O [cytosol] + omega-3-arachidonic acid [cytosol] → ADP [cytosol] + H+ [cytosol] + omega-3-arachidonic acid [extracellular] + Pi [cytosol]. HMR 0359, encoded by ABCA1.
- omega-3-arachidonic acid [extracellular] → omega-3-arachidonic acid [cytosol]. HMR_0356, encoded by FABP6 or SLC27A6 or LOC102974359 or LOC102973323 or FABP1 or FABP2 or LOC102974182 or FABP5 or FABP7 or SLC27A3 or FABP3 or SLC27A1 or LOC102983698.
- palmitate [lysosome] → palmitate [cytosol]. HMR_9788, no gene assigned.
- palmitolate [lysosome] → palmitolate [cytosol]. HMR_9789, no gene assigned.
- pentadecylic acid [lysosome] → pentadecylic acid [cytosol]. HMR_9790, no gene assigned.
- ATP [cytosol] + H2O [cytosol] + pentadecylic acid [cytosol] → ADP [cytosol] + H+ [cytosol] + pentadecylic acid [extracellular] + Pi [cytosol]. HMR 0215, encoded by ABCA1.
- pentadecylic acid [extracellular] → pentadecylic acid [cytosol]. HMR_0212, encoded by FABP6 or SLC27A6 or LOC102974359 or LOC102973323 or FABP1 or FABP2 or LOC102974182 or FABP5 or FABP7 or SLC27A3 or FABP3 or SLC27A1 or LOC102983698.
- physeteric acid [lysosome] → physeteric acid [cytosol]. HMR_9791, no gene assigned.
- ATP [cytosol] + H2O [cytosol] + physeteric acid [cytosol] → ADP [cytosol] + H+ [cytosol] + physeteric acid [extracellular] + Pi [cytosol]. HMR 0211, encoded by ABCA1.
- physeteric acid [extracellular] → physeteric acid [cytosol]. HMR 0208, encoded by FABP6 or SLC27A6 or LOC102974359 or LOC102973323 or FABP1 or FABP2 or LOC102974182 or FABP5 or FABP7 or SLC27A3 or FABP3 or SLC27A1 or LOC102983698.
- stearate [lysosome] → stearate [cytosol]. HMR_9792, no gene assigned.
- ATP [cytosol] + H2O [cytosol] + stearate [cytosol] → ADP [cytosol] + H+ [cytosol] + Pi [cytosol] + stearate [extracellular]. HMR 0253, encoded by ABCA1. PMID 16858612.
- stearate [extracellular] → stearate [cytosol]. HMR_0248, encoded by FABP6 or SLC27A6 or LOC102974359 or LOC102973323 or FABP1 or FABP2 or LOC102974182 or FABP5 or FABP7 or SLC27A3 or FABP3 or SLC27A1 or LOC102983698. PMID 12883891, 12856180, 11023036, 1554704, 18021224, 4553030, 793184, 8725559, 8781017, 12739169.
- Na+ [extracellular] + stearate [extracellular] → Na+ [cytosol] + stearate [cytosol]. HMR_8941 (EC 6.2.1.-), encoded by SLC27A6 or SLC27A3 or SLC27A1 or LOC102983698.
- ATP [cytosol] + CoA [cytosol] + stearate [extracellular] → AMP [cytosol] + PPi [cytosol] + stearoyl-CoA [cytosol]. Uptake of Octadecanoate (N-C18:0) (EC 6.2.1.3), no gene assigned. PMID 10518211, 20086080, 12856180.
- stearoyl-CoA [cytosol] ⇌ stearoyl-CoA [peroxisome]. Fatty Acid Intracellular Transport (EC 2.4.99.7), no gene assigned.
- ATP [cytosol] + H2O [cytosol] + stearoyl-CoA [cytosol] → ADP [cytosol] + H+ [cytosol] + Pi [cytosol] + stearoyl-CoA [peroxisome]. Transport of Stearoyl Coenzyme A from Cytosol to Peroxisomes, encoded by ABCD1.
- stearidonic acid [lysosome] → stearidonic acid [cytosol]. HMR_9793, encoded by ENSPCTG00005014298 or SLC27A5.
- ATP [cytosol] + H2O [cytosol] + stearidonic acid [cytosol] → ADP [cytosol] + H+ [cytosol] + Pi [cytosol] + stearidonic acid [extracellular]. HMR_0355, encoded by ABCA1.
- stearidonic acid [extracellular] → stearidonic acid [cytosol]. HMR_0352, encoded by FABP6 or SLC27A6 or LOC102974359 or LOC102973323 or FABP1 or FABP2 or LOC102974182 or FABP5 or FABP7 or SLC27A3 or FABP3 or SLC27A1 or LOC102983698.
- tricosanoic acid [lysosome] → tricosanoic acid [cytosol]. HMR_9794, no gene assigned.
- ATP [cytosol] + H2O [cytosol] + tricosanoic acid [cytosol] → ADP [cytosol] + H+ [cytosol] + Pi [cytosol] + tricosanoic acid [extracellular]. HMR 0329, encoded by ABCA1.
- tricosanoic acid [extracellular] → tricosanoic acid [cytosol]. HMR 0326, encoded by FABP6 or SLC27A6 or LOC102974359 or LOC102973323 or FABP1 or FABP2 or LOC102974182 or FABP5 or FABP7 or SLC27A3 or FABP3 or SLC27A1 or LOC102983698.
- tridecylic acid [lysosome] → tridecylic acid [cytosol]. HMR_9795, no gene assigned.
- ATP [cytosol] + H2O [cytosol] + tridecylic acid [cytosol] → ADP [cytosol] + H+ [cytosol] + Pi [cytosol] + tridecylic acid [extracellular]. HMR 0194, encoded by ABCA1.
- tridecylic acid [extracellular] → tridecylic acid [cytosol]. HMR 0191, encoded by FABP6 or SLC27A6 or LOC102974359 or LOC102973323 or FABP1 or FABP2 or LOC102974182 or FABP5 or FABP7 or SLC27A3 or FABP3 or SLC27A1 or LOC102983698.
- ximenic acid [lysosome] → ximenic acid [cytosol]. HMR_9796, no gene assigned.
- ATP [cytosol] + H2O [cytosol] + ximenic acid [cytosol] → ADP [cytosol] + H+ [cytosol] + Pi [cytosol] + ximenic acid [extracellular]. HMR 0347, encoded by ABCA1.
- ximenic acid [extracellular] → ximenic acid [cytosol]. HMR 0344, encoded by FABP6 or SLC27A6 or LOC102974359 or LOC102973323 or FABP1 or FABP2 or LOC102974182 or FABP5 or FABP7 or SLC27A3 or FABP3 or SLC27A1 or LOC102983698.
- CDP-ethanolamine [cytosol] ⇌ CDP-ethanolamine [Golgi apparatus]. HMR_0652, no gene assigned.
- CMP [cytosol] ⇌ CMP [Golgi apparatus]. HMR_0717, no gene assigned.
- ceramide pool [cytosol] → ceramide pool [Golgi apparatus]. HMR_0731, encoded by CERT1.
- CoA [cytosol] ⇌ CoA [Golgi apparatus]. HMR_0732, no gene assigned.
- H2O [cytosol] ⇌ H2O [Golgi apparatus]. HMR_4892, no gene assigned.
- O2 [cytosol] ⇌ O2 [Golgi apparatus]. HMR_4902, no gene assigned.
- disialyl-T antigen [Golgi apparatus] → disialyl-T antigen [cytosol]. HMR 4955, no gene assigned.
- disialyl-T antigen [cytosol] ⇌ disialyl-T antigen [extracellular]. HMR 7173, no gene assigned.
- ATP [cytosol] ⇌ ATP [Golgi apparatus]. HMR_6578, encoded by COPB2 or COPG2 or COPA or ARCN1 or COPB1 or COPG1 or COPE.
- Xyl-L-Ser-[protein] [endoplasmic reticulum] → Xyl-L-Ser-[protein] [Golgi apparatus]. HMR_7201, no gene assigned.
- [protein]-L-serine [cytosol] ⇌ [protein]-L-serine [Golgi apparatus]. HMR 7431, no gene assigned.
- UDP-N-acetylglucosamine [cytosol] → UDP-N-acetylglucosamine [Golgi apparatus]. HMR_7435, no gene assigned.
- UDP-N-acetylglucosamine [cytosol] + UMP [Golgi apparatus] ⇌ UDP-N-acetylglucosamine [Golgi apparatus] + UMP [cytosol]. HMR_7434, encoded by SLC35D2.
- UMP [cytosol] ⇌ UMP [lysosome]. HMR 7715, no gene assigned.
- UMP [cytosol] → UMP [Golgi apparatus]. HMR_0917, no gene assigned.
- UDP-galactose [cytosol] + UMP [Golgi apparatus] ⇌ UDP-galactose [Golgi apparatus] + UMP [cytosol]. HMR_0918, encoded by SLC35A3 or SLC35B4 or SLC35D2 or ENSPCTG00005018464.
- UDP-xylose [cytosol] + UMP [Golgi apparatus] ⇌ UDP-xylose [Golgi apparatus] + UMP [cytosol]. HMR_4125, encoded by SLC35B4.
- UDP-glucuronate [cytosol] + UMP [Golgi apparatus] ⇌ UDP-glucuronate [Golgi apparatus] + UMP [cytosol]. HMR_7204, no gene assigned.
- UDP-N-acetyl-D-galactosamine [cytosol] + UMP [Golgi apparatus] ⇌ UDP-N-acetyl-D-galactosamine [Golgi apparatus] + UMP [cytosol]. HMR_7433, encoded by SLC35A2.
- UDP-glucose [cytosol] + UMP [Golgi apparatus] ⇌ UDP-glucose [Golgi apparatus] + UMP [cytosol]. HMR_8857, encoded by SLC35A3 or SLC35B4 or SLC35D2 or ENSPCTG00005018464.
- UDP-xylose [endoplasmic reticulum] + UMP [cytosol] → UDP-xylose [cytosol] + UMP [endoplasmic reticulum]. HMR_4126, no gene assigned. PMID 9759482.
- UDP-glucose [cytosol] + UMP [endoplasmic reticulum] ⇌ UDP-glucose [endoplasmic reticulum] + UMP [cytosol]. HMR_4879, no gene assigned. PMID 9759482.
- UDP-glucose [cytosol] ⇌ UDP-glucose [endoplasmic reticulum]. HMR_4878, no gene assigned. PMID 7050120.
- UDP-glucuronate [cytosol] + UMP [endoplasmic reticulum] ⇌ UDP-glucuronate [endoplasmic reticulum] + UMP [cytosol]. HMR_4880, encoded by SLC35D1. PMID 9759482.
- UDP-glucuronate [cytosol] ⇌ UDP-glucuronate [endoplasmic reticulum]. HMR_4123, no gene assigned. PMID 16611737, 18307097.
- UDP-N-acetyl-D-galactosamine [cytosol] + UMP [endoplasmic reticulum] ⇌ UDP-N-acetyl-D-galactosamine [endoplasmic reticulum] + UMP [cytosol]. HMR_8369, encoded by SLC35D1.
- UMP [cytosol] ⇌ UMP [endoplasmic reticulum]. HMR_8859, no gene assigned.
- UDP-N-acetylglucosamine [cytosol] + UMP [endoplasmic reticulum] → UDP-N-acetylglucosamine [endoplasmic reticulum] + UMP [cytosol]. HMR_4881, encoded by SLC35D2. PMID 12759756, 17466261, 9759482.
- UDP-galactose [cytosol] + UMP [endoplasmic reticulum] → UDP-galactose [endoplasmic reticulum] + UMP [cytosol]. HMR 6385, encoded by SLC35A2. PMID 12759756.
- sialyl-Tn antigen [Golgi apparatus] → sialyl-Tn antigen [cytosol]. HMR 7437, no gene assigned.
- sialyl-Tn antigen [cytosol] ⇌ sialyl-Tn antigen [extracellular]. HMR 7184, no gene assigned.
- CMP [Golgi apparatus] + CMP-N-acetylneuraminate [cytosol] ⇌ CMP [cytosol] + CMP-N-acetylneuraminate [Golgi apparatus]. HMR_7693, encoded by SLC35A1.
- H+ [cytosol] + K+ [Golgi apparatus] ⇌ H+ [Golgi apparatus] + K+ [cytosol]. HMR_7694, encoded by SLC9A8 or SLC9A7.
- H+ [cytosol] + Na+ [Golgi apparatus] ⇌ H+ [Golgi apparatus] + Na+ [cytosol]. HMR_7695, encoded by SLC9A8 or SLC9A7.
- PAPS [cytosol] ⇌ PAPS [Golgi apparatus]. HMR_7740, encoded by SLC35B2.
- GDP [cytosol] + H+ [cytosol] ⇌ GDP [Golgi apparatus] + H+ [Golgi apparatus]. HMR_7743, encoded by KPNA6 or XPO6 or XPO7.
- H+ [cytosol] ⇌ H+ [Golgi apparatus]. HMR_7793, no gene assigned.
- cGMP [cytosol] ⇌ cGMP [Golgi apparatus]. HMR 8084, no gene assigned.
- cAMP [cytosol] ⇌ cAMP [Golgi apparatus]. HMR 8086, no gene assigned.
- gal-glcnac-gal-globoside [cytosol] ⇌ gal-glcnac-gal-globoside [Golgi apparatus]. HMR_8153, no gene assigned.
- sialyl(1,3)-sialyl(2,6)-galactosylgloboside [cytosol] ⇌ sialyl(1,3)-sialyl(2,6)-galactosylgloboside [Golgi apparatus]. HMR_8157, no gene assigned.
- sialyl(2,3)-sialyl(2,6)-galactosylgloboside [cytosol] ⇌ sialyl(2,3)-sialyl(2,6)-galactosylgloboside [Golgi apparatus]. HMR_8160, no gene assigned.
- disialylgalactosylgloboside [cytosol] ⇌ disialylgalactosylgloboside [Golgi apparatus]. HMR_8163, no gene assigned.
- beta-GalNAc-globoside [cytosol] ⇌ beta-GalNAc-globoside [Golgi apparatus]. HMR_8195, no gene assigned.
- alpha-GalNAc-globoside [cytosol] ⇌ alpha-GalNAc-globoside [Golgi apparatus]. HMR_8199, no gene assigned.
- D-galactosyl-N-acylsphingosine [cytosol] ⇌ D-galactosyl-N-acylsphingosine [Golgi apparatus]. HMR_8205, no gene assigned.
- sulfatide galactocerebroside [cytosol] ⇌ sulfatide galactocerebroside [Golgi apparatus]. HMR_8207, no gene assigned.
- digalactosylceramidesulfate [cytosol] ⇌ digalactosylceramidesulfate [Golgi apparatus]. HMR_8213, no gene assigned.
- digalactosylceramide [cytosol] ⇌ digalactosylceramide [Golgi apparatus]. HMR_8215, no gene assigned.
- fucosyl-galactosylgloboside [cytosol] ⇌ fucosyl-galactosylgloboside [Golgi apparatus]. HMR_8222, no gene assigned.
- 9-O-acetylated-GD3 [cytosol] ⇌ 9-O-acetylated-GD3 [Golgi apparatus]. HMR_8230, no gene assigned.
- 9-O-acetylated-GT3 [cytosol] ⇌ 9-O-acetylated-GT3 [Golgi apparatus]. HMR_8232, no gene assigned.
- SM pool [cytosol] ⇌ SM pool [Golgi apparatus]. HMR_8241, no gene assigned.
- SM pool [Golgi apparatus] → SM pool [extracellular]. Vesicle Transport of Sphingomyelin from Golgi to Extracellular, no gene assigned.
- ATP [lysosome] + H2O [lysosome] + SM pool [extracellular] → ADP [lysosome] + H+ [lysosome] + Pi [lysosome] + SM pool [lysosome]. Endocytosis of Sphingomyelin, no gene assigned.
- galgalgalthcrm heparan sulfate [cytosol] ⇌ galgalgalthcrm heparan sulfate [Golgi apparatus]. HMR_8252, no gene assigned.
- fucacgalfucgalacglcgalgluside heparan sulfate [cytosol] ⇌ fucacgalfucgalacglcgalgluside heparan sulfate [Golgi apparatus]. HMR_8265, no gene assigned.
- fucgalfucgalacglcgalgluside heparan sulfate [cytosol] ⇌ fucgalfucgalacglcgalgluside heparan sulfate [Golgi apparatus]. HMR_8269, no gene assigned.
- glycolipid [cytosol] ⇌ glycolipid [Golgi apparatus]. HMR_8272, no gene assigned.
- galfuc12gal14acglcgalgluside heparan sulfate [cytosol] ⇌ galfuc12gal14acglcgalgluside heparan sulfate [Golgi apparatus]. HMR_8282, no gene assigned.
- type III A glycolipid [cytosol] ⇌ type III A glycolipid [Golgi apparatus]. HMR_8289, no gene assigned.
- type IIIAb [cytosol] ⇌ type IIIAb [Golgi apparatus]. HMR_8296, no gene assigned.
- galfucgalacglcgal14acglcgalgluside heparan sulfate [cytosol] ⇌ galfucgalacglcgal14acglcgalgluside heparan sulfate [Golgi apparatus]. HMR_8299, no gene assigned.
- galfucgalacglcgal14acglcgalgluside heparan sulfate [Golgi apparatus] ⇌ G00083 [cytosol]. Blood Group Intracellular Transport (EC 3.2.1.23), no gene assigned.
- G00083 [cytosol] ⇌ G00083 [extracellular]. HMR_9646, no gene assigned.
- galgalfucfucgalacglcgalacglcgal14acglcgalgluside heparan sulfate [cytosol] ⇌ galgalfucfucgalacglcgalacglcgal14acglcgalgluside heparan sulfate [Golgi apparatus]. HMR_8303, no gene assigned.
- fucfucfucgalacglc13galacglcgal14acglcgalgluside heparan sulfate [cytosol] ⇌ fucfucfucgalacglc13galacglcgal14acglcgalgluside heparan sulfate [Golgi apparatus]. HMR_8310, no gene assigned.
- fucfuc132galacglcgal14acglcgalgluside heparan sulfate [cytosol] ⇌ fucfuc132galacglcgal14acglcgalgluside heparan sulfate [Golgi apparatus]. HMR_8312, no gene assigned.
- fucfucfucgalacglcgal14acglcgalgluside heparan sulfate [cytosol] ⇌ fucfucfucgalacglcgal14acglcgalgluside heparan sulfate [Golgi apparatus]. HMR_8314, no gene assigned.
- IV3Neu5Ac,III4Fuc-Lc4Cer [cytosol] ⇌ IV3Neu5Ac,III4Fuc-Lc4Cer [Golgi apparatus]. HMR_8320, no gene assigned.
- lacto-N-fucopentaosyl-III-ceramide [cytosol] ⇌ lacto-N-fucopentaosyl-III-ceramide [Golgi apparatus]. HMR_8323, no gene assigned.
- 3,8-LD1 [cytosol] ⇌ 3,8-LD1 [Golgi apparatus]. HMR_8328, no gene assigned.
- III3Fuc-nLc6Cer [cytosol] ⇌ III3Fuc-nLc6Cer [Golgi apparatus]. HMR_8335, no gene assigned.
- VI3NeuAc-nLc6Cer [cytosol] ⇌ VI3NeuAc-nLc6Cer [Golgi apparatus]. HMR_8338, no gene assigned.
- CO2 [cytosol] ⇌ CO2 [Golgi apparatus]. HMR_8673, no gene assigned.
- PAP [Golgi apparatus] → PAP [cytosol]. HMR_8793, no gene assigned.
- Pi [Golgi apparatus] → Pi [cytosol]. HMR_8834, no gene assigned.
- UDP-galactose [cytosol] → UDP-galactose [Golgi apparatus]. HMR_8856, no gene assigned.
- IV3NeuAc,III3Fuc-nLc4Cer [cytosol] ⇌ IV3NeuAc,III3Fuc-nLc4Cer [Golgi apparatus]. HMR_8874, no gene assigned.
- GD1beta [cytosol] ⇌ GD1beta [Golgi apparatus]. HMR_8880, no gene assigned.
- GD1c [cytosol] ⇌ GD1c [Golgi apparatus]. HMR_8882, no gene assigned.
- GP1calpha [cytosol] ⇌ GP1calpha [Golgi apparatus]. HMR_8895, no gene assigned.
- GP1c [cytosol] ⇌ GP1c [Golgi apparatus]. HMR_8897, no gene assigned.
- GQ1balpha [cytosol] ⇌ GQ1balpha [Golgi apparatus]. HMR_8900, no gene assigned.
- GQ1b [cytosol] ⇌ GQ1b [Golgi apparatus]. HMR_8902, no gene assigned.
- GT1a [cytosol] ⇌ GT1a [Golgi apparatus]. HMR_8904, no gene assigned.
- mannose [Golgi apparatus] → mannose [cytosol]. HMR_8920, no gene assigned.
- 1,2-diacylglycerol-LD-TAG pool [Golgi apparatus] → 1,2-diacylglycerol-LD-TAG pool [cytosol]. HMR_9664, no gene assigned.
- AMP [Golgi apparatus] ⇌ AMP [cytosol]. HMR 9665, no gene assigned.
- phosphatidate-LD-PC pool [Golgi apparatus] → phosphatidate-LD-PC pool [cytosol]. HMR_9666, no gene assigned.
- phosphatidate-LD-PC pool [cytosol] ⇌ phosphatidate-LD-PC pool [mitochondria]. phosphatidate-LD-PC pool transport(Cytosol to Mitochondria), no gene assigned.
- n5m2masn [Golgi apparatus] ⇌ n5m2masn [cytosol]. HMR 9667, no gene assigned.
- n5m2masn [cytosol] ⇌ n5m2masn [extracellular]. HMR 9648, no gene assigned.
- glcnac-alpha-1,4-core 2 [Golgi apparatus] ⇌ glcnac-alpha-1,4-core 2 [cytosol]. HMR_9668, no gene assigned.
- glcnac-alpha-1,4-core 2 [cytosol] ⇌ glcnac-alpha-1,4-core 2 [extracellular]. HMR_9655, no gene assigned.
- core 5 [Golgi apparatus] ⇌ core 5 [cytosol]. HMR 9669, no gene assigned.
- core 5 [cytosol] ⇌ core 5 [extracellular]. HMR 9660, no gene assigned.
- core 7 [Golgi apparatus] ⇌ core 7 [cytosol]. HMR 9670, no gene assigned.
- core 7 [cytosol] ⇌ core 7 [extracellular]. HMR 9661, no gene assigned.
- core 8 [Golgi apparatus] ⇌ core 8 [cytosol]. HMR 9671, no gene assigned.
- core 8 [cytosol] ⇌ core 8 [extracellular]. HMR 9662, no gene assigned.
- G00032 [Golgi apparatus] → G00032 [extracellular]. HMR 7182, no gene assigned.
- G00022 [Golgi apparatus] → G00022 [extracellular]. HMR 7330, no gene assigned.
- D-glucitol [cytosol] ⇌ D-glucitol [Golgi apparatus]. HMR_4313, encoded by COPB2 or COPG2 or COPA or ARCN1 or COPB1 or COPG1 or COPE.
- (alpha-D-mannosyl)8-beta-D-mannosyl-diacetylchitobiosyl-L-asparagine (protein) [endoplasmic reticulum] → (alpha-D-mannosyl)8-beta-D-mannosyl-diacetylchitobiosyl-L-asparagine (protein) [Golgi apparatus]. HMR_7307, no gene assigned.
- 5beta-cholestan-3alpha,7alpha,12alpha-triol [cytosol] ⇌ 5beta-cholestan-3alpha,7alpha,12alpha-triol [endoplasmic reticulum]. HMR_1809, no gene assigned.
- ceramide pool [cytosol] ⇌ ceramide pool [endoplasmic reticulum]. HMR_0730, encoded by PPM1L or CERT1 or PRKD1 or VAPB or CSNK1G2 or VAPA. PMID 10856719.
- glucosylceramide pool [cytosol] → glucosylceramide pool [endoplasmic reticulum]. HMR_0768, encoded by CERT1. PMID 10856719.
- 5(S)-HETE [cytosol] → 5(S)-HETE [endoplasmic reticulum]. HMR 0966, no gene assigned.
- 5-oxo-6-trans-LTB4 [cytosol] ⇌ 5-oxo-6-trans-LTB4 [endoplasmic reticulum]. HMR_1143, no gene assigned.
- 5-oxo-(6E)-12-epi-LTB4 [cytosol] ⇌ 5-oxo-(6E)-12-epi-LTB4 [endoplasmic reticulum]. HMR_1189, no gene assigned.
- 10,11-dihydro-20-trihydroxy-LTB4 [endoplasmic reticulum] → 10,11-dihydro-20-trihydroxy-LTB4 [cytosol]. HMR_1240, no gene assigned.
- 20-CoA-20-oxo-LTB4 [cytosol] ⇌ 20-CoA-20-oxo-LTB4 [endoplasmic reticulum]. HMR_1252, no gene assigned.
- 10,11-dihydro-LTB4-CoA [cytosol] → 10,11-dihydro-LTB4-CoA [endoplasmic reticulum]. HMR_1269, no gene assigned.
- 2 H+ [cytosol] + prostaglandin G1 [cytosol] ⇌ H2O [endoplasmic reticulum] + prostaglandin H1 [cytosol]. Prostaglandin-Endoperoxide Synthase (EC 1.14.99.1), encoded by PTGS2 or PTGS1.
- pregnenolone [cytosol] ⇌ pregnenolone [endoplasmic reticulum]. HMR_1937, no gene assigned.
- cortisol [cytosol] ⇌ cortisol [endoplasmic reticulum]. HMR_1998, no gene assigned.
- estrone [cytosol] ⇌ estrone [endoplasmic reticulum]. HMR_2039, no gene assigned.
- estrone-2,3-quinone [cytosol] ⇌ estrone-2,3-quinone [endoplasmic reticulum]. HMR_2066, no gene assigned.
- estrone-3,4-quinone [cytosol] ⇌ estrone-3,4-quinone [endoplasmic reticulum]. HMR_2081, no gene assigned.
- 17beta-estradiol-3,4-quinone [cytosol] ⇌ 17beta-estradiol-3,4-quinone [endoplasmic reticulum]. HMR_2092, no gene assigned.
- 17beta-estradiol-2,3-quinone [cytosol] ⇌ 17beta-estradiol-2,3-quinone [endoplasmic reticulum]. HMR_2103, no gene assigned.
- leukotriene B5 [cytosol] ⇌ leukotriene B5 [endoplasmic reticulum]. HMR_2554, no gene assigned.
- 6-phospho-D-gluconate [cytosol] ⇌ 6-phospho-D-gluconate [endoplasmic reticulum]. HMR 3953, no gene assigned.
- AMP [cytosol] + ATP [endoplasmic reticulum] ⇌ AMP [endoplasmic reticulum] + ATP [cytosol]. HMR_4846, no gene assigned. PMID 14598172, 18406340, 9759482.
- glucose-6-phosphate [cytosol] ⇌ glucose-6-phosphate [endoplasmic reticulum]. HMR_4856, encoded by SLC37A4 or GPI. PMID 11879177, 12062448.
- ribose-5-phosphate [cytosol] ⇌ ribose-5-phosphate [endoplasmic reticulum]. HMR_4876, no gene assigned.
- ribulose-5-phosphate [cytosol] ⇌ ribulose-5-phosphate [endoplasmic reticulum]. HMR_4877, no gene assigned. PMID 16756494.
- H2O [cytosol] ⇌ H2O [endoplasmic reticulum]. HMR_4883, no gene assigned. PMID 3888072, 4684694.
- O2 [cytosol] ⇌ O2 [endoplasmic reticulum]. HMR_4894, no gene assigned.
- ADP [endoplasmic reticulum] + ATP [cytosol] → ADP [cytosol] + ATP [endoplasmic reticulum]. HMR_4906, encoded by ENSPCTG00005000048 or ENSPCTG00005001988 or NME7 or NME3 or ENSPCTG00005011109 or NME6 or NME5 or LOC102978885 or NME1 or NME4. PMID 1459, 18406340, 8132483, 14598172.
- CoA [cytosol] ⇌ CoA [endoplasmic reticulum]. HMR_4913, no gene assigned. PMID 14598172.
- CO2 [cytosol] ⇌ CO2 [endoplasmic reticulum]. HMR_4917, no gene assigned. PMID 3888072, 911815.
- CMP [cytosol] ⇌ CMP [endoplasmic reticulum]. HMR_4941, no gene assigned. PMID 7325681.
- N-acetyl-D-mannosamine [endoplasmic reticulum] → N-acetyl-D-mannosamine [extracellular]. HMR_5012, no gene assigned.
- apoA1 [cytosol] → apoA1 [endoplasmic reticulum]. HMR_5205, no gene assigned. PMID 12006608.
- VLDL [endoplasmic reticulum] → VLDL [extracellular]. HMR_5245, no gene assigned.
- VLDL → 10385 TAG-VLDL pool + VLDL remnant in the extracellular. HMR_0006 (EC 3.1.1.34, 3.1.1.23), encoded by ABHD12 or HSPG2 or LPL or ABHD6 or SDC1 or MGLL.
- H2O + TAG-VLDL pool → 1,2-diacylglycerol-VLDL pool + fatty acid-VLDL pool in the extracellular. HMR_0007 (EC 3.1.1.34), encoded by LPL.
- 1,2-diacylglycerol-VLDL pool + H2O → 1-acylglycerol-VLDL pool + fatty acid-VLDL pool in the extracellular. Lipoprotein Lipase (EC 3.1.1.34), encoded by LPL.
- 1-acylglycerol-VLDL pool [extracellular] → 1-acylglycerol-VLDL pool [cytosol]. HMR_0009, no gene assigned.
- TAG-VLDL pool [extracellular] ⇌ TAG-VLDL pool [cytosol]. Triacylglycerol Transport (EC 3.1.6.2), no gene assigned.
- TAG-VLDL pool [cytosol] → TAG-VLDL pool [extracellular]. Export of Triglyceride, no gene assigned.
- TAG-VLDL pool [cytosol] ⇌ TAG-VLDL pool [endoplasmic reticulum]. TAG-VLDL pool transport (Cytosol to Endoplasmic reticulum), no gene assigned.
- VLDL remnant [extracellular] → VLDL remnant [lysosome]. HMR_5241, encoded by LDLR.
- H+ [cytosol] + Pi [cytosol] ⇌ H+ [endoplasmic reticulum] + Pi [endoplasmic reticulum]. HMR_5342, encoded by SLC17A3 or SLC17A7. PMID 8691743.
- PPi [cytosol] ⇌ PPi [endoplasmic reticulum]. HMR_5347, no gene assigned. PMID 3031070, 6253473.
- CDP-choline [cytosol] ⇌ CDP-choline [endoplasmic reticulum]. HMR_5354, no gene assigned.
- glucose-6-phosphate [cytosol] + Pi [endoplasmic reticulum] → glucose-6-phosphate [endoplasmic reticulum] + Pi [cytosol]. HMR_6386, encoded by SLC37A4. PMID 12811562.
- Na+ [cytosol] + Pi [cytosol] ⇌ Na+ [endoplasmic reticulum] + Pi [endoplasmic reticulum]. HMR_6387, no gene assigned. PMID 17466261.
- Pi [endoplasmic reticulum] + PPi [cytosol] ⇌ Pi [cytosol] + PPi [endoplasmic reticulum]. HMR_6388, no gene assigned. PMID 8691743.
- alpha-tocotrienol [cytosol] ⇌ alpha-tocotrienol [endoplasmic reticulum]. HMR_6425, no gene assigned.
- 13-carboxy-alpha-tocotrienol [endoplasmic reticulum] → 13-carboxy-alpha-tocotrienol [cytosol]. HMR_6430, no gene assigned.
- 13-carboxy-alpha-tocotrienol [cytosol] → 13-carboxy-alpha-tocotrienol [mitochondria]. HMR_6431, no gene assigned.
- 13-carboxy-gamma-tocotrienol [endoplasmic reticulum] → 13-carboxy-gamma-tocotrienol [cytosol]. HMR_6445, no gene assigned.
- 13-carboxy-gamma-tocotrienol [cytosol] → 13-carboxy-gamma-tocotrienol [mitochondria]. HMR_6446, no gene assigned.
- gamma-tocopherol [cytosol] ⇌ gamma-tocopherol [endoplasmic reticulum]. HMR_6463, no gene assigned.
- 13-carboxy-gamma-tocopherol [cytosol] ⇌ 13-carboxy-gamma-tocopherol [endoplasmic reticulum]. HMR_6468, no gene assigned.
- alpha-tocopherol [cytosol] ⇌ alpha-tocopherol [endoplasmic reticulum]. HMR_6475, no gene assigned.
- 13-carboxy-alpha-tocopherol [endoplasmic reticulum] → 13-carboxy-alpha-tocopherol [cytosol]. HMR_6480, no gene assigned.
- 13-carboxy-alpha-tocopherol [cytosol] → 13-carboxy-alpha-tocopherol [mitochondria]. HMR_6481, no gene assigned.
- dolichyl-phosphate [endoplasmic reticulum] → dolichyl-phosphate [cytosol]. HMR 7257, no gene assigned.
- dolichol [cytosol] ⇌ dolichol [endoplasmic reticulum]. HMR_7262, no gene assigned.
- dolichyl-phosphate-D-mannose [cytosol] → dolichyl-phosphate-D-mannose [endoplasmic reticulum]. HMR_7272, no gene assigned.
- G00006 [cytosol] → G00006 [endoplasmic reticulum]. HMR_7273, no gene assigned.
- SAM [cytosol] ⇌ SAM [endoplasmic reticulum]. HMR_7766, no gene assigned.
- SAH [cytosol] ⇌ SAH [endoplasmic reticulum]. HMR_7768, no gene assigned.
- NAD+ [endoplasmic reticulum] → NAD+ [cytosol]. HMR_7772, no gene assigned.
- NADH [cytosol] → NADH [endoplasmic reticulum]. HMR_7776, no gene assigned.
- NADP+ [endoplasmic reticulum] → NADP+ [cytosol]. HMR_7778, no gene assigned.
- NADPH [cytosol] → NADPH [endoplasmic reticulum]. HMR_7780, no gene assigned.
- AMP [cytosol] ⇌ AMP [endoplasmic reticulum]. HMR_7784, no gene assigned.
- FADH2 [cytosol] → FADH2 [endoplasmic reticulum]. HMR_7789, no gene assigned.
- FAD [endoplasmic reticulum] → FAD [cytosol]. HMR_7791, no gene assigned.
- 11-deoxycortisol [cytosol] ⇌ 11-deoxycortisol [endoplasmic reticulum]. HMR_7929, no gene assigned.
- 11-deoxycorticosterone [cytosol] ⇌ 11-deoxycorticosterone [endoplasmic reticulum]. HMR_7933, no gene assigned.
- pregnenolone sulfate [cytosol] ⇌ pregnenolone sulfate [endoplasmic reticulum]. HMR 7947, no gene assigned.
- dehydroepiandrosterone [cytosol] ⇌ dehydroepiandrosterone [endoplasmic reticulum]. HMR_7953, no gene assigned.
- testosterone [cytosol] ⇌ testosterone [endoplasmic reticulum]. HMR_7956, no gene assigned.
- 6beta-hydroxytestosterone [cytosol] ⇌ 6beta-hydroxytestosterone [endoplasmic reticulum]. HMR_7960, no gene assigned.
- estrone-glucuronide [cytosol] ⇌ estrone-glucuronide [endoplasmic reticulum]. HMR_7963, no gene assigned.
- androsterone-glucuronide [cytosol] ⇌ androsterone-glucuronide [endoplasmic reticulum]. HMR_7966, no gene assigned.
- estradiol-17beta [cytosol] ⇌ estradiol-17beta [endoplasmic reticulum]. HMR_7969, no gene assigned.
- etiocholan-3alpha-ol-17-one 3-glucuronide [cytosol] ⇌ etiocholan-3alpha-ol-17-one 3-glucuronide [endoplasmic reticulum]. HMR_7981, no gene assigned.
- estriol [cytosol] ⇌ estriol [endoplasmic reticulum]. HMR_7983, no gene assigned.
- 16-glucuronide-estriol [cytosol] ⇌ 16-glucuronide-estriol [endoplasmic reticulum]. HMR_7985, no gene assigned.
- 5-alpha-dihydrotestosterone [cytosol] ⇌ 5-alpha-dihydrotestosterone [endoplasmic reticulum]. HMR_7988, no gene assigned.
- 5alpha-dihydrotestosterone-glucuronide [cytosol] ⇌ 5alpha-dihydrotestosterone-glucuronide [endoplasmic reticulum]. HMR_7989, no gene assigned.
- N6,N6,N6-trimethyl-L-lysine [endoplasmic reticulum] → N6,N6,N6-trimethyl-L-lysine [cytosol]. HMR_8030, no gene assigned.
- N6,N6,N6-trimethyl-L-lysine [cytosol] ⇌ N6,N6,N6-trimethyl-L-lysine [extracellular]. Transport of N6, N6, N6-Trimethyl-L-Lysine, Diffusion, no gene assigned.
- ebastine [cytosol] ⇌ ebastine [endoplasmic reticulum]. HMR_8058, no gene assigned.
- hydroxylated-ebastine [cytosol] ⇌ hydroxylated-ebastine [endoplasmic reticulum]. HMR_8060, no gene assigned.
- sphingosine-1-phosphate [cytosol] ⇌ sphingosine-1-phosphate [endoplasmic reticulum]. HMR_8234, no gene assigned.
- sphingosine [cytosol] ⇌ sphingosine [endoplasmic reticulum]. HMR_8236, no gene assigned.
- sphinganine-1-phosphate [cytosol] ⇌ sphinganine-1-phosphate [endoplasmic reticulum]. HMR_8239, no gene assigned.
- L-gulono-1,4-lactone [cytosol] → L-gulono-1,4-lactone [endoplasmic reticulum]. HMR_8347, no gene assigned.
- D-glucurono-6,3-lactone [cytosol] ⇌ D-glucurono-6,3-lactone [endoplasmic reticulum]. HMR_8350, no gene assigned.
- L-gulonate [endoplasmic reticulum] → L-gulonate [cytosol]. HMR_8351, no gene assigned.
- acetaldehyde [cytosol] ⇌ acetaldehyde [endoplasmic reticulum]. HMR_8358, no gene assigned.
- glucosaminyl-acylphosphatidylinositol [cytosol] → glucosaminyl-acylphosphatidylinositol [endoplasmic reticulum]. HMR_8382, no gene assigned.
- androsterone [cytosol] ⇌ androsterone [endoplasmic reticulum]. HMR_8594, no gene assigned.
- carbamoyl-phosphate [cytosol] + Pi [cytosol] + PPi [cytosol] ⇌ carbamoyl-phosphate [endoplasmic reticulum] + Pi [endoplasmic reticulum] + PPi [endoplasmic reticulum]. HMR_8651, no gene assigned.
- corticosterone [cytosol] ⇌ corticosterone [endoplasmic reticulum]. HMR_8681, no gene assigned.
- retinoyl-glucuronide [endoplasmic reticulum] → retinoyl-glucuronide [cytosol]. HMR_8715, no gene assigned.
- retinoyl-glucuronide [cytosol] → retinoyl-glucuronide [extracellular]. HMR_8714, no gene assigned.
- 13-cis-retinoate [cytosol] → 13-cis-retinoate [endoplasmic reticulum]. HMR_8716, no gene assigned.
- 13-cis-retinoyl-glucuronide [endoplasmic reticulum] → 13-cis-retinoyl-glucuronide [cytosol]. HMR_8719, no gene assigned.
- 13-cis-retinoyl-glucuronide [cytosol] → 13-cis-retinoyl-glucuronide [extracellular]. HMR_8718, no gene assigned.
- testosterone glucuronide [cytosol] ⇌ testosterone glucuronide [endoplasmic reticulum]. HMR_8851, no gene assigned.
- thromboxane A2 [cytosol] ⇌ thromboxane A2 [endoplasmic reticulum]. HMR_8855, no gene assigned.
- 4-hydroxy-17beta-estradiol [cytosol] ⇌ 4-hydroxy-17beta-estradiol [endoplasmic reticulum]. HMR_8906, no gene assigned.
- mannose [endoplasmic reticulum] → mannose [cytosol]. HMR_8919, no gene assigned.
- methanol [cytosol] ⇌ methanol [endoplasmic reticulum]. HMR_8921, no gene assigned.
- 1,2-diacylglycerol-LD-PE pool [endoplasmic reticulum] → 1,2-diacylglycerol-LD-PE pool [cytosol]. HMR 9625, no gene assigned.
- LacCer pool [endoplasmic reticulum] ⇌ LacCer pool [cytosol]. HMR 9627, no gene assigned.
- LacCer pool [cytosol] ⇌ LacCer pool [extracellular]. HMR 9640, no gene assigned.
- LacCer pool [cytosol] ⇌ LacCer pool [lysosome]. HMR_8202, no gene assigned.
- LacCer pool [cytosol] ⇌ LacCer pool [Golgi apparatus]. HMR_8145, no gene assigned.
- GSSG [endoplasmic reticulum] ⇌ GSSG [cytosol]. HMR 9628, no gene assigned.
- ATP [cytosol] + GSSG [cytosol] + H2O [cytosol] → ADP [cytosol] + GSSG [extracellular] + H+ [cytosol] + Pi [cytosol]. Oxidized Glutathione Irreversible Active Transport (Rbc), no gene assigned. PMID 21749716.
- gpi_sig [endoplasmic reticulum] ⇌ gpi_sig [cytosol]. HMR 9629, no gene assigned.
- gpi_sig [cytosol] ⇌ gpi_sig [extracellular]. HMR 9635, no gene assigned.
- m3gacpail_prot heparan sulfate [endoplasmic reticulum] ⇌ m3gacpail_prot heparan sulfate [cytosol]. HMR 9630, no gene assigned.
- m3gacpail_prot heparan sulfate [cytosol] ⇌ m3gacpail_prot heparan sulfate [extracellular]. HMR 9658, no gene assigned.
- mem2emgacpail_prot heparan sulfate [endoplasmic reticulum] ⇌ mem2emgacpail_prot heparan sulfate [cytosol]. HMR 9631, no gene assigned.
- mem2emgacpail_prot heparan sulfate [cytosol] ⇌ mem2emgacpail_prot heparan sulfate [extracellular]. HMR 9663, no gene assigned.
- dem2emgacpail_prot heparan sulfate [endoplasmic reticulum] ⇌ dem2emgacpail_prot heparan sulfate [cytosol]. HMR_9632, no gene assigned.
- dem2emgacpail_prot heparan sulfate [cytosol] ⇌ dem2emgacpail_prot heparan sulfate [extracellular]. HMR_9654, no gene assigned.
- dgpi_prot heparan sulfate [endoplasmic reticulum] ⇌ dgpi_prot heparan sulfate [cytosol]. HMR_9633, no gene assigned.
- dgpi_prot heparan sulfate [cytosol] ⇌ dgpi_prot heparan sulfate [extracellular]. HMR_9653, no gene assigned.
- ethanolamine-phosphate [endoplasmic reticulum] ⇌ ethanolamine-phosphate [cytosol]. HMR 9634, no gene assigned.
- ethanolamine-phosphate [extracellular] ⇌ ethanolamine-phosphate [cytosol]. Transport of Ethanolamine Phosphate, no gene assigned.
- deoxycholoyl-CoA [endoplasmic reticulum] ⇌ deoxycholoyl-CoA [cytosol]. HMR 9716, no gene assigned.
- deoxycholoyl-CoA [cytosol] ⇌ deoxycholoyl-CoA [peroxisome]. HMR_1836, no gene assigned.
- phosphatidate-LD-PC pool [endoplasmic reticulum] → phosphatidate-LD-PC pool [cytosol]. HMR_9724, no gene assigned.
- glycophosphatidylinositol-(GPI)-anchored-protein-precursor [endoplasmic reticulum] ⇌ glycophosphatidylinositol-(GPI)-anchored-protein-precursor [cytosol]. HMR_9732, no gene assigned.
- glycophosphatidylinositol-(GPI)-anchored-protein-precursor [cytosol] ⇌ glycophosphatidylinositol-(GPI)-anchored-protein-precursor [extracellular]. HMR_9731, no gene assigned.
- 10-formyl-THF [cytosol] ⇌ 10-formyl-THF [mitochondria]. 10-Formyltetrahydrofolate Mitochondrial Transport via Diffusion, no gene assigned. PMID 11375437.
- 5-hydroxy-L-tryptophan [cytosol] + ATP [cytosol] + H2O [cytosol] → 5-hydroxy-L-tryptophan [extracellular] + ADP [cytosol] + H+ [cytosol] + Pi [cytosol]. 5-Hydroxy-L-Tryptophan Secretion via Secretory Vesicle (ATP Driven) (EC 1.13.11.52), encoded by SLC18A1 or SLC18A2. PMID 12827358, 15383652.
- provitamin D3 [endoplasmic reticulum] ⇌ provitamin D3 [cytosol]. Cholesterol Precursor Intracellular Transport, no gene assigned.
- ATP [cytosol] + H2O [cytosol] + provitamin D3 [cytosol] → ADP [cytosol] + H+ [cytosol] + Pi [cytosol] + provitamin D3 [extracellular]. Transport of Cholesta-5, 7-Dien-3Beta-Ol, Active Transport (EC 3.1.1.4), no gene assigned.
- provitamin D3 [cytosol] ⇌ provitamin D3 [extracellular]. Transport of Cholesta-5, 7-Dien-3Beta-Ol, Diffusion (EC 3.1.1.4), no gene assigned.
- acetyl-CoA [cytosol] ⇌ acetyl-CoA [endoplasmic reticulum]. Acetyl Coenzyme A Transport, encoded by SLC33A1.
- (7Z,10Z,13Z,16Z)-docosatetraenoyl-CoA [cytosol] ⇌ (7Z,10Z,13Z,16Z)-docosatetraenoyl-CoA [peroxisome]. Fatty Acid Intracellular Transport, no gene assigned.
- adrenaline [cytosol] + ATP [cytosol] + H2O [cytosol] → ADP [cytosol] + adrenaline [extracellular] + H+ [cytosol] + Pi [cytosol]. Adrenaline Secretion via Secretory Vesicle (ATP Driven), encoded by SLC18A1 or SLC18A2. PMID 12827358, 15383652.
- ATP [cytosol] + H2O [cytosol] → ADP [cytosol] + H+ [lysosome] + Pi [cytosol]. V-Type ATPase, H+ Transporting, Lysosomal (EC 3.6.3.14), encoded by (((ENSPCTG00005000702 or ATP6V0E1 or LOC112062206 or LOC102996599) and (LOC102985837 or ATP6V0B) and ATP6V0A4 and ATP6V0D2 and ATP6V0C) or ((ENSPCTG00005000702 or ATP6V0E1 or LOC112062206 or LOC102996599) and (LOC102985837 or ATP6V0B) and ATP6V0D2 and ATP6V0A2 and ATP6V0C) or ((ENSPCTG00005000702 or ATP6V0E1 or LOC112062206 or LOC102996599) and (LOC102985837 or ATP6V0B) and ATP6V0A4 and ATP6V0D1 and ATP6V0C) or ((ENSPCTG00005000702 or ATP6V0E1 or LOC112062206 or LOC102996599) and (LOC102985837 or ATP6V0B) and ATP6V0D2 and ATP6V0A1 and ATP6V0C) or ((ENSPCTG00005000702 or ATP6V0E1 or LOC112062206 or LOC102996599) and (LOC102985837 or ATP6V0B) and ATP6V0D1 and ATP6V0A1 and ATP6V0C) or ((ENSPCTG00005000702 or ATP6V0E1 or LOC112062206 or LOC102996599) and (LOC102985837 or ATP6V0B) and TCIRG1 and ATP6V0D1 and ATP6V0C) or ((ENSPCTG00005000702 or ATP6V0E1 or LOC112062206 or LOC102996599) and (LOC102985837 or ATP6V0B) and ATP6V0D1 and ATP6V0A2 and ATP6V0C) or ((ENSPCTG00005000702 or ATP6V0E1 or LOC112062206 or LOC102996599) and (LOC102985837 or ATP6V0B) and ATP6V0D2 and TCIRG1 and ATP6V0C)) and ((ATP6V1A and ATP6V1C1 and ATP6V1H and ATP6V1E2 and ATP6V1B2 and ATP6V1D and ATP6V1F) or (ATP6V1A and ATP6V1B1 and ATP6V1C1 and ATP6V1H and ATP6V1E2 and ATP6V1D and ATP6V1F) or (ATP6V1A and ATP6V1G3 and ATP6V1B1 and ATP6V1C1 and ATP6V1H and ATP6V1E2 and ATP6V1D and ATP6V1F) or (ATP6V1A and ATP6V1G3 and ATP6V1E1 and ATP6V1H and ATP6V1B2 and ATP6V1C2 and ATP6V1D and ATP6V1F) or (ATP6V1A and ATP6V1E1 and ATP6V1H and ATP6V1B2 and ATP6V1C2 and ATP6V1D and ATP6V1F) or (ATP6V1A and ATP6V1G3 and ATP6V1E1 and ATP6V1B1 and ATP6V1H and ATP6V1C2 and ATP6V1D and ATP6V1F) or (ATP6V1A and ATP6V1G3 and ATP6V1B1 and ATP6V1H and ATP6V1E2 and ATP6V1C2 and ATP6V1D and ATP6V1F) or (ATP6V1A and ATP6V1H and ATP6V1E2 and ATP6V1B2 and ATP6V1C2 and ATP6V1D and ATP6V1F) or (ATP6V1A and ATP6V1E1 and ATP6V1C1 and ATP6V1H and ATP6V1B2 and ATP6V1D and ATP6V1F) or (ATP6V1A and ATP6V1G3 and ATP6V1E1 and ATP6V1B1 and ATP6V1C1 and ATP6V1H and ATP6V1D and ATP6V1F) or (ATP6V1A and ATP6V1G3 and ATP6V1H and ATP6V1E2 and ATP6V1B2 and ATP6V1C2 and ATP6V1D and ATP6V1F) or ((LOC102973745 or LOC102997022) and ATP6V1A and ATP6V1B1 and ATP6V1C1 and ATP6V1H and ATP6V1E2 and ATP6V1D and ATP6V1F) or (ATP6V1A and ATP6V1E1 and ATP6V1B1 and ATP6V1H and ATP6V1C2 and ATP6V1D and ATP6V1F) or ((LOC102973745 or LOC102997022) and ATP6V1A and ATP6V1H and ATP6V1E2 and ATP6V1B2 and ATP6V1C2 and ATP6V1D and ATP6V1F) or ((LOC102973745 or LOC102997022) and ATP6V1A and ATP6V1E1 and ATP6V1C1 and ATP6V1H and ATP6V1B2 and ATP6V1D and ATP6V1F) or ((LOC102973745 or LOC102997022) and ATP6V1A and ATP6V1E1 and ATP6V1B1 and ATP6V1C1 and ATP6V1H and ATP6V1D and ATP6V1F) or ((LOC102973745 or LOC102997022) and ATP6V1A and ATP6V1B1 and ATP6V1H and ATP6V1E2 and ATP6V1C2 and ATP6V1D and ATP6V1F) or ((LOC102973745 or LOC102997022) and ATP6V1A and ATP6V1E1 and ATP6V1B1 and ATP6V1H and ATP6V1C2 and ATP6V1D and ATP6V1F) or ((LOC102973745 or LOC102997022) and ATP6V1A and ATP6V1E1 and ATP6V1H and ATP6V1B2 and ATP6V1C2 and ATP6V1D and ATP6V1F) or ((LOC102973745 or LOC102997022) and ATP6V1A and ATP6V1C1 and ATP6V1H and ATP6V1E2 and ATP6V1B2 and ATP6V1D and ATP6V1F) or (ATP6V1A and ATP6V1B1 and ATP6V1H and ATP6V1E2 and ATP6V1C2 and ATP6V1D and ATP6V1F) or (ATP6V1A and ATP6V1E1 and ATP6V1B1 and ATP6V1C1 and ATP6V1H and ATP6V1D and ATP6V1F) or (ATP6V1A and ATP6V1G3 and ATP6V1C1 and ATP6V1H and ATP6V1E2 and ATP6V1B2 and ATP6V1D and ATP6V1F) or (ATP6V1A and ATP6V1G3 and ATP6V1E1 and ATP6V1C1 and ATP6V1H and ATP6V1B2 and ATP6V1D and ATP6V1F)). PMID 10224039, 12628346.
- Beta-Tocopherol [extracellular] → Beta-Tocopherol [cytosol]. Beta-Tocopherol (Vit. E) Transport, no gene assigned.
- benzoate [extracellular] ⇌ benzoate [cytosol]. Benzoate Transport (Diffusion) (EC 3.5.1.6), no gene assigned.